A KEGG organism pathway
Organism: Roseburia faecis (Prokaryotes > Bacteria > Clostridia > Roseburia)
Genes are placed on KEGG's reference pathway by orthology. The organism may not use every step.

Genes:
* ACIRUI_15820: protein translocase subunit SecDF [K12257]
* secE (ACIRUI_14470): (GenBank) preprotein translocase subunit SecE [K03073]
* secG (ACIRUI_00635): (GenBank) preprotein translocase subunit SecG [K03075]
* secY (ACIRUI_14755): (GenBank) preprotein translocase subunit SecY [K03076]
* yajC (ACIRUI_04840): (GenBank) preprotein translocase subunit YajC [K03210]
* secA (ACIRUI_08795): (GenBank) preprotein translocase subunit SecA [K03070; EC 7.4.2.8]
* ftsY (ACIRUI_01465): (GenBank) signal recognition particle-docking protein FtsY [K03110]
* ffh (ACIRUI_01480): (GenBank) signal recognition particle protein [K03106; EC 3.6.5.4]
* ACIRUI_04305

The pathway described above: Bacterial secretion system - Roseburia faecis
KEGG pathway rfc03070
Class: Environmental Information Processing > Membrane transport

Gram-negative bacteria secrete a wide range of proteins whose functions include biogenesis of organelles, such as pilli and flagella, nutrient acquisition, virulence, and efflux of drugs and other toxins. Six distinct secretion systems have been shown to mediate protein export through the inner and outer membranes of Gram-negative bacteria. These pathways are highly conserved throughout the Gram-negative bacterial species. In Gram-positive bacteria, secreted proteins are commonly translocated across the single membrane by the Sec pathway or the two-arginine (Tat) pathway.
